# Vancomycin resistance - Burkholderia lata
KEGG pathway bur01502
Organism: Burkholderia lata (Prokaryotes > Bacteria > Betaproteobacteria > Burkholderia)
Projected from a reference pathway through KEGG orthologs, so not all of it need apply to this organism.
Class: Human Diseases > Drug resistance: antimicrobial

## Genes
Bcep18194_B0891: Peptidase M15D, vanX D-ala-D-ala dipeptidase [K08641; EC 3.4.13.22]
Bcep18194_B1254: Peptidase M15D, vanX D-ala-D-ala dipeptidase [K08641; EC 3.4.13.22]
Bcep18194_C6870: D-alanine--D-alanine ligase [K01921; EC 6.3.2.4]
Bcep18194_A3647: D-alanine--D-alanine ligase [K01921; EC 6.3.2.4]
Bcep18194_B1965: Alanine racemase [K01775; EC 5.1.1.1]
Bcep18194_A5348: Alanine racemase region [K01775; EC 5.1.1.1]
Bcep18194_A3641: UDP-N-acetylmuramoyl-tripeptide--D-alanyl-D-alanine ligase [K01929; EC 6.3.2.10]
Bcep18194_A3642: Phospho-N-acetylmuramoyl-pentapeptide-transferase [K01000; EC 2.7.8.13]
Bcep18194_A3645: UDP-N-acetylglucosamine--N-acetylmuramyl-(pentapeptide) pyrophosphoryl-undecaprenol N-acetylglucosamine transferase [K02563; EC 2.4.1.227]
